Organism: Malikia granosa. Proteins placed by automatic annotation (unreviewed entries).

Sub-pathway: FAD from FMN
Step 1 of 1: FAD synthase (EC 2.7.7.2); riboflavin kinase (EC 2.7.1.26). Genes: C6P64_00030 (A0A2S9K9R7)
  FMN + ATP + H(+) = FAD + diphosphate [RHEA:17237]
  riboflavin + ATP = FMN + ADP + H(+) [RHEA:14357]

Pathway: FAD biosynthesis (cofactor biosynthesis) in Malikia granosa.
